# Protein homeostasis > ubiquitin-proteasome system > N-degron pathways > Ac/N-degron pathway > Doa10 E3 ubiquitin ligase complex

Organism: Salvia bowleyana
Source: MapMan bin assignment (PLAZA 5.0)

Protein homeostasis > ubiquitin-proteasome system > N-degron pathways > Ac/N-degron pathway > Doa10 E3 ubiquitin ligase complex > E3 ubiquitin ligase component Doa10 (1):
SalBow6G6213

Protein homeostasis > ubiquitin-proteasome system > N-degron pathways > Ac/N-degron pathway > Doa10 E3 ubiquitin ligase complex > E2 ubiquitin-conjugating component Ubc32 (2):
- SalBow5G2437
- SalBow2G0520

Identifier: 19.2.1.1.1
Parent bin: Protein homeostasis > ubiquitin-proteasome system > N-degron pathways > Ac/N-degron pathway
Child terms with annotated genes: Protein homeostasis > ubiquitin-proteasome system > N-degron pathways > Ac/N-degron pathway > Doa10 E3 ubiquitin ligase complex > E3 ubiquitin ligase component Doa10 (1); Protein homeostasis > ubiquitin-proteasome system > N-degron pathways > Ac/N-degron pathway > Doa10 E3 ubiquitin ligase complex > E2 ubiquitin-conjugating component Ubc32 (2)
